Carotenoid biosynthesis in Candidatus Methylopumilus planktonicus
Subsystem of KBase model GCF_000981505.1, a genome-scale metabolic model of Candidatus Methylopumilus planktonicus. It holds 3 reactions and 2 genes.
The model file names no subsystems; reactions are grouped by the subsystem or pathway that their identifiers have in BiGG, VMH, KEGG or MetaCyc, so a group may be only a fragment of its pathway.

- 2 Geranylgeranyl diphosphate -> PPi + H+ + Prephytoene diphosphate in the cytosol. Geranylgeranyl-diphosphate:geranylgeranyl-diphosphate geranylgeranyltransferase (EC 2.5.1.32, 2.5.1.99), encoded by BN1208_RS02985 and BN1208_RS03750. KEGG R02065.
- Prephytoene diphosphate -> PPi + H+ + 15-cis-Phytoene in the cytosol. prephytoene diphosphate:geranylgeranyl-diphosphate geranylgeranyltransferase (EC 2.5.1.32), encoded by BN1208_RS02985 and BN1208_RS03750. KEGG R04218.
- Prephytoene diphosphate -> PPi + H+ + Phytoene in the cytosol. prephytoene diphosphate:geranylgeranyl-diphosphate geranylgeranyltransferase (EC 2.5.1.32), encoded by BN1208_RS02985 and BN1208_RS03750. KEGG R07270.